One subsystem of EMBL GEMs Rhodococcus marinonascens NBRC 14363, a genome-scale metabolic model of Rhodococcus marinonascens NBRC 14363: 3 reactions and 3 genes.
The model file names no subsystems; reactions are grouped by the subsystem or pathway that their identifiers have in BiGG, VMH, KEGG or MetaCyc, so a group may be only a fragment of its pathway.

- Butanoyl-CoA <=> Isobutyryl-CoA in the cytosol. Isobutyryl-CoA mutase (EC 5.4.99.13), no gene assigned.
- Myo-Inositol + NAD+ => H+ + NADH + 2-Inosose in the cytosol. Inositol 2-dehydrogenase (EC 1.1.1.18), encoded by WP_072687256.1.
- Acetoacetate + Succinyl-CoA => Acetoacetyl-CoA + Succinate in the cytosol. 3-oxoacid CoA-transferase (Succinyl-CoA: acetoacetate) (EC 2.8.3.5), encoded by WP_072687839.1 and WP_072687840.1.

Genes: WP_072687256.1, WP_072687839.1, WP_072687840.1

Subsystem: Central Metabolism